Cationic antimicrobial peptide (CAMP) resistance - Phocaeicola coprophilus
KEGG pathway pcop01503
Organism: Phocaeicola coprophilus (Prokaryotes > Bacteria > Bacteroidota > Phocaeicola)
Derived from the reference map by orthology, which does not show that the pathway is active here.
Class: Human Diseases > Drug resistance: antimicrobial

Interactions and regulation (reference wiring, genes placed by orthology):
  I6J50_00295 [acrA] group (I6J50_00295 [acrA], I6J50_03665 [acrA], I6J50_03690 [acrA], I6J50_04585 [acrA], I6J50_11780 [acrA], I6J50_16965 [acrA], I6J50_17340 [acrA]) binds I6J50_00300 [acrB] group (I6J50_00300 [acrB], I6J50_03670 [acrB], I6J50_03695 [acrB], I6J50_04580 [acrB], I6J50_11740 [acrB], I6J50_11785 [acrB], I6J50_16970 [acrB], I6J50_17335 [acrB]).
  The complex of I6J50_00295 [acrA] group + I6J50_00300 [acrB] group binds I6J50_03675 [tolC] group (I6J50_03675 [tolC], I6J50_08000 [tolC], I6J50_08080 [tolC], I6J50_08250 [tolC], I6J50_08315 [tolC], I6J50_11545 [tolC], I6J50_11725 [tolC], I6J50_15485 [tolC], I6J50_15640 [tolC], I6J50_16975 [tolC], I6J50_17330 [tolC]).
  lpxA activates KDO2-lipid A.

Genes:
  I6J50_01815: N-acetylmuramoyl-L-alanine amidase [K01448; EC 3.5.1.28]
  I6J50_10335: N-acetylmuramoyl-L-alanine amidase [K01448; EC 3.5.1.28]
  I6J50_00295: efflux RND transporter periplasmic adaptor subunit [K03585]
  I6J50_03665: efflux RND transporter periplasmic adaptor subunit [K03585]
  I6J50_03690: efflux RND transporter periplasmic adaptor subunit [K03585]
  I6J50_04585: efflux RND transporter periplasmic adaptor subunit [K03585]
  I6J50_11780: efflux RND transporter periplasmic adaptor subunit [K03585]
  I6J50_16965: efflux RND transporter periplasmic adaptor subunit [K03585]
  I6J50_17340: efflux RND transporter periplasmic adaptor subunit [K03585]
  I6J50_00300: efflux RND transporter permease subunit [K18138]
  I6J50_03670: efflux RND transporter permease subunit [K18138]
  I6J50_03695: efflux RND transporter permease subunit [K18138]
  I6J50_04580: multidrug efflux RND transporter permease subunit [K18138]
  I6J50_11740: efflux RND transporter permease subunit [K18138]
  I6J50_11785: efflux RND transporter permease subunit [K18138]
  I6J50_16970: efflux RND transporter permease subunit [K18138]
  I6J50_17335: efflux RND transporter permease subunit [K18138]
  I6J50_03675: TolC family protein [K12340]
  I6J50_08000: TolC family protein [K12340]
  I6J50_08080: TolC family protein [K12340]
  I6J50_08250: TolC family protein [K12340]
  I6J50_08315: TolC family protein [K12340]
  I6J50_11545: TolC family protein [K12340]
  I6J50_11725: TolC family protein [K12340]
  I6J50_15485: TolC family protein [K12340]
  I6J50_15640: TolC family protein [K12340]
  I6J50_16975: TolC family protein [K12340]
  I6J50_17330: TolC family protein [K12340]
  lpxA (I6J50_00650): acyl-ACP--UDP-N-acetylglucosamine O-acyltransferase [K00677; EC 2.3.1.129]
